Multi-process regulation > TOR (Target Of Rapamycin) signalling > TORC complex > regulatory component RAPTOR
Chlamydomonas reinhardtii, MapMan bin assignment (PLAZA 5.0)

Identifier: 27.10.1.2
Parent bin: Multi-process regulation > TOR (Target Of Rapamycin) signalling > TORC complex

Genes assigned to this bin (1):
- CHLRE_08g371957v5 (uncharacterized protein)
